Pentose phosphate pathway in Chitinophaga parva

Class: Carbohydrate degradation. Proteins placed by automatic annotation (unreviewed entries).

Sub-pathway: D-ribose 5-phosphate from D-ribulose 5-phosphate (non-oxidative stage)
Step 1 of 1: ribose-5-phosphate isomerase (EC 5.3.1.6). Genes: rpiA (DCC81_04330, A0A2T7BM12)
  aldehydo-D-ribose 5-phosphate = D-ribulose 5-phosphate [RHEA:14657]

Sub-pathway: D-ribulose 5-phosphate from D-glucose 6-phosphate (oxidative stage)
Step 1 of 3: glucose-6-phosphate dehydrogenase (NADP(+)) (EC 1.1.1.49); glucose-6-phosphate dehydrogenase [NAD(P)(+)] (EC 1.1.1.363). Genes: zwf (DCC81_10365, A0A2T7BEM6)
  D-glucose 6-phosphate + NADP(+) = 6-phospho-D-glucono-1,5-lactone + NADPH + H(+) [RHEA:15841]
Step 2 of 3: 6-phosphogluconolactonase (EC 3.1.1.31). Genes: pgl (DCC81_10370, A0A2T7BEM4)
  6-phospho-D-glucono-1,5-lactone + H2O = 6-phospho-D-gluconate + H(+) [RHEA:12556]
Step 3 of 3: phosphogluconate dehydrogenase (NADP(+)-dependent, decarboxylating) (EC 1.1.1.44). Genes: DCC81_10360 (A0A2T7BEN4)
  6-phospho-D-gluconate + NADP(+) = D-ribulose 5-phosphate + CO2 + NADPH [RHEA:10116]
